One subsystem of EMBL GEMs Capnocytophaga cynodegmi DSM 19736 E6447, a genome-scale metabolic model of Capnocytophaga cynodegmi DSM 19736 E6447: 18 reactions and 18 genes.
The model file names no subsystems; reactions are grouped by the subsystem or pathway that their identifiers have in BiGG, VMH, KEGG or MetaCyc, so a group may be only a fragment of its pathway.

1. Enolase, EC 4.2.1.11
   D-Glycerate 2-phosphate ⇌ H2O + Phosphoenolpyruvate  (cytosol)
   Genes: WP_018279694.1

2. Pyruvate kinase, EC 2.7.1.40
   ADP + H+ + Phosphoenolpyruvate → ATP + Pyruvate  (cytosol)
   Genes: WP_018279822.1 or pyk

3. Glycine-cleavage complex, EC 1.8.1.4
   NAD+ + Dihydrolipolprotein → H+ + NADH + Lipoylprotein  (cytosol)

4. PEPCK re, EC 4.1.1.32
   GTP + Oxaloacetate → CO2 + GDP + Phosphoenolpyruvate  (cytosol)
   Genes: WP_018278965.1

5. Phosphoglycerate mutase, EC 5.4.2.12
   D-Glycerate 2-phosphate ⇌ 3-Phospho-D-glycerate  (cytosol)
   Genes: WP_018278496.1 or WP_018280081.1

6. Phosphoglycerate kinase, EC 2.7.2.3
   3-Phospho-D-glycerate + ATP ⇌ 3-Phospho-D-glyceroyl phosphate + ADP  (cytosol)
   Genes: CGC48_RS05745

7. Glyceraldehyde-3-phosphate dehydrogenase, EC 1.2.1.59
   Glyceraldehyde 3-phosphate + NAD+ + Phosphate ⇌ 3-Phospho-D-glyceroyl phosphate + H+ + NADH  (cytosol)
   Genes: gap

8. Fructose 6-phosphate aldolase, EC 4.1.2
   D-Fructose 6-phosphate ⇌ Dihydroxyacetone + Glyceraldehyde 3-phosphate  (cytosol)

9. Fructose-bisphosphate aldolase, EC 4.1.2.13
   D-Fructose 1,6-bisphosphate ⇌ Dihydroxyacetone phosphate + Glyceraldehyde 3-phosphate  (cytosol)
   Genes: WP_018279122.1

10. Triose-phosphate isomerase, EC 5.3.1.1
   Dihydroxyacetone phosphate ⇌ Glyceraldehyde 3-phosphate  (cytosol)
   Genes: WP_018279713.1 or CGC48_RS05745

11. Fructose-bisphosphatase, EC 3.1.3.11
   D-Fructose 1,6-bisphosphate + H2O → D-Fructose 6-phosphate + Phosphate  (cytosol)
   Genes: fbp

12. Phosphofructokinase, EC 2.7.1.11
   ATP + D-Fructose 6-phosphate → ADP + D-Fructose 1,6-bisphosphate + H+  (cytosol)
   Genes: WP_018280102.1

13. Glucose-6-phosphate isomerase, EC 5.3.1.9
   D-Glucose 6-phosphate ⇌ D-Fructose 6-phosphate  (cytosol)
   Genes: WP_018280221.1

14. Glucose-6-phosphate phosphatase, EC 3.1.3.9
   D-Glucose 6-phosphate + H2O → D-Glucose + Phosphate  (cytosol)
   Genes: WP_026193890.1

15. Hexokinase (D-glucose:ATP), EC 2.7.1.2
   ATP + D-Glucose → ADP + D-Glucose 6-phosphate + H+  (cytosol)

16. Glycogen phosphorylase
   Glycogen + Phosphate → D-Glucose 1-phosphate  (cytosol)
   Genes: WP_018278183.1 or WP_018279871.1

17. Glucose-1-phosphate adenylyltransferase, EC 2.7.7.27
   ATP + D-Glucose 1-phosphate + H+ → ADPglucose + Diphosphate  (cytosol)

18. Glycogen synthase (ADPGlc), EC 2.4.1.21
   ADPglucose → ADP + Glycogen + H+  (cytosol)
   Genes: WP_018278886.1 or WP_018280058.1

Genes: WP_018279694.1, WP_018279122.1, fbp, WP_026193890.1, gap, WP_018278183.1, WP_018279871.1, WP_018278886.1, WP_018280058.1, WP_018278965.1, WP_018280102.1, WP_018280221.1, CGC48_RS05745, WP_018278496.1, WP_018280081.1, WP_018279822.1, pyk, WP_018279713.1

Subsystem: Glycolysis / Gluconeogenesis